Organism: Rattus norvegicus (translated from human by orthology)

Regulation collected from pathway and interaction resources:
- Binding partners, no direction known: [this gene product] [DIP, HINT, IntAct; PMID 20462490, 18400753, 18768467, 24157440, 9990143]

Target: A0A8I6AJI1
Identifier: A0A8I6AJI1